# Protein homeostasis > protein quality control > ER Quality Control (ERQC) machinery > BiP chaperone system > nucleotide exchange factor (Sil1)

Organism: Dioscorea dumetorum
Source: MapMan bin assignment (PLAZA 5.0)

Genes assigned to this bin (2):
- DDU469G0107
- DDU289G0003

Identifier: 19.1.1.2.6
Parent bin: Protein homeostasis > protein quality control > ER Quality Control (ERQC) machinery > BiP chaperone system
